Organism: Chryseobacterium arachidis. Proteins placed by automatic annotation (unreviewed entries).

Sub-pathway: adenosylcobalamin from cob(II)yrinate a,c-diamide
Step 2 of 7: corrinoid adenosyltransferase (EC 2.5.1.17). Genes: SAMN05443633_107195 (A0A1M5F8A1)
  2 cob(II)yrinate a,c diamide + reduced [electron-transfer flavoprotein] + 2 ATP = 2 adenosylcob(III)yrinate a,c-diamide + 2 triphosphate + oxidized [electron-transfer flavoprotein] + 3 H(+) [RHEA:11528]
  2 cob(II)alamin + reduced [electron-transfer flavoprotein] + 2 ATP = 2 adenosylcob(III)alamin + 2 triphosphate + oxidized [electron-transfer flavoprotein] + 3 H(+) [RHEA:28671]

Pathway: adenosylcobalamin biosynthesis (cofactor biosynthesis) in Chryseobacterium arachidis.
